# alpha-Linolenic acid metabolism - Sarcophilus harrisii (Tasmanian devil)
KEGG pathway shr00592
Organism: Sarcophilus harrisii (Tasmanian devil) (Eukaryotes > Animals > Mammals > other Metatheria)
The steps and any description are KEGG's general ones. This genome's genes are matched to them by orthology.
Class: Metabolism > Lipid metabolism

## Reactions
  OPC8-CoA => trans-2-Enoyl-OPC8-CoA. OPC8-CoA + FAD <=> trans-2-Enoyl-OPC8-CoA + FADH2 (R07888, EC 1.3.3.6). Catalysed by acyl-CoA oxidase: 100926515, 100926778, ACOX1 (105750394).
  3-Oxo-OPC8-CoA => OPC6-CoA. OPC6-CoA + Acetyl-CoA <=> CoA + 3-Oxo-OPC8-CoA (R07891, EC 2.3.1.16). Catalysed by acetyl-CoA acyltransferase 1: ACAA1 (100932858).
  OPC6-CoA => trans-2-Enoyl-OPC6-CoA. OPC6-CoA + FAD <=> trans-2-Enoyl-OPC6-CoA + FADH2 (R07892, EC 1.3.3.6). Catalysed by acyl-CoA oxidase: 100926515, 100926778, ACOX1.
  3-Oxo-OPC6-CoA => OPC4-CoA. OPC4-CoA + Acetyl-CoA <=> CoA + 3-Oxo-OPC6-CoA (R07895, EC 2.3.1.16). Catalysed by acetyl-CoA acyltransferase 1: ACAA1.
  OPC4-CoA => trans-2-Enoyl-OPC4-CoA. OPC4-CoA + FAD <=> trans-2-Enoyl-OPC4-CoA + FADH2 (R07896, EC 1.3.3.6). Catalysed by acyl-CoA oxidase: 100926515, 100926778, ACOX1.
  3-Oxo-OPC4-CoA => (+)-7-Isojasmonic acid CoA. (+)-7-Isojasmonic acid CoA + Acetyl-CoA <=> CoA + 3-Oxo-OPC4-CoA (R07899, EC 2.3.1.16). Catalysed by acetyl-CoA acyltransferase 1: ACAA1.
  (9Z,12Z,15Z)-Octadecatrienoic acid => Stearidonic acid. (9Z,12Z,15Z)-Octadecatrienoic acid + Reduced acceptor + Oxygen <=> Stearidonic acid + Acceptor + 2 H2O (R07861, EC 1.14.19.-). Catalysed by acyl-CoA 6-desaturase (Delta-6 desaturase): FADS2 (100930034).
  Phosphatidylcholine => (9Z,12Z,15Z)-Octadecatrienoic acid. Phosphatidylcholine + H2O <=> 1-Acyl-sn-glycero-3-phosphocholine + (9Z,12Z,15Z)-Octadecatrienoic acid (R07859, EC 3.1.1.4). Catalysed by secretory phospholipase A2: PLA2G12B (100913626), PLA2G10 (100916182), PLA2G1B (100919048), 100926134, 100926652, PLA2G2C (100930174), PLA2G2F (100930429), 100930545, PLA2G2D (100930695), 100930955, 100931036, 100931218, PLA2G3 (105749658), 105749916; phospholipase B1, membrane-associated: PLB1 (100930482); cytosolic phospholipase A2: PLA2G4E (100913647), PLA2G4B (100914602), PLA2G4D (100917893), PLA2G4F (100918158), PLA2G4C (100927005), PLA2G4A (100927268); calcium-independent phospholipase A2: PLA2G6 (100916580); HRAS-like suppressor 3: 100932220, 100932477.
  Phosphatidylcholine => (9Z,12Z,15Z)-Octadecatrienoic acid. Phosphatidylcholine + H2O <=> 2-Acyl-sn-glycero-3-phosphocholine + (9Z,12Z,15Z)-Octadecatrienoic acid (R07860, EC 3.1.1.32). Catalysed by HRAS-like suppressor 3: 100932220, 100932477.
